DNA replication in Trichinella murrelli

Class: Genetic information processing. Proteins placed by automatic annotation (unreviewed entries).

Member: ribonucleoside-diphosphate reductase (EC 1.17.4.1). Genes: Rrm1 (T05_11322, A0A0V0TJI1)
  a 2'-deoxyribonucleoside 5'-diphosphate + [thioredoxin]-disulfide + H2O = a ribonucleoside 5'-diphosphate + [thioredoxin]-dithiol [RHEA:23252]
